Corynebacterium-Pseudopelargi (paromita98/RECONSTRUCTION-OF-GENOME-SCALE-METABOLIC-MODEL): tetrahydropteridine recycling
Organism: Corynebacterium pseudopelargi
5 reactions.

1. 4a-hydroxytetrahydrobiopterin hydro-lyase, EC 4.2.1.96
   4a-Hydroxytetrahydrobiopterin ⇌ H2O + Dihydrobiopterin  (cytosol)

2. 5,6,7,8-tetrahydrobiopterin:NAD+ oxidoreductase, EC 1.5.1.34
   H+ + NADH + Dihydrobiopterin ⇌ NAD + Tetrahydrobiopterin  (cytosol)

3. 5,6,7,8-tetrahydrobiopterin:NADP+ oxidoreductase, EC 1.5.1.34
   H+ + NADPH + Dihydrobiopterin ⇌ NADP + Tetrahydrobiopterin  (cytosol)

4. 5,6,7,8-tetrahydropteridine:NAD+ oxidoreductase, EC 1.5.1.34
   NAD + Tetrahydropteridine ⇌ H+ + NADH + Dihydropteridine  (cytosol)

5. 5,6,7,8-tetrahydropteridine:NADP+ oxidoreductase, EC 1.5.1.34
   NADP + Tetrahydropteridine ⇌ H+ + NADPH + Dihydropteridine  (cytosol)